L-threonine biosynthesis in Methanosarcina mazei Go1

Class: Amino-acid biosynthesis. Proteins placed by automatic annotation (unreviewed entries).

Sub-pathway: L-threonine from L-aspartate
Step 1 of 5: aspartate kinase (EC 2.7.2.4). Genes: MM_1417 (Q8PX05)
  L-aspartate + ATP = 4-phospho-L-aspartate + ADP [RHEA:23776]
Step 5 of 5: threonine synthase (EC 4.2.3.1). Genes: MM_0282 (Q8Q055)
  O-phospho-L-homoserine + H2O = L-threonine + phosphate [RHEA:10840]

Not placed at a step:
Other members. Genes: MM_2713 (Q8PTK2), MM_1618 (Q8PWG9)
